Organism: Vescimonas coprocola. Proteins placed by automatic annotation (unreviewed entries).

Sub-pathway: L-threonine from L-aspartate
Step 1 of 5: aspartate kinase (EC 2.7.2.4). Genes: lysC (MM50RIKEN_10050, A0A810Q4R6)
  L-aspartate + ATP = 4-phospho-L-aspartate + ADP [RHEA:23776]
Step 2 of 5: aspartate-semialdehyde dehydrogenase (EC 1.2.1.11). Genes: asd (MM50RIKEN_10060, A0A810Q9I6)
  L-aspartate 4-semialdehyde + phosphate + NADP(+) = 4-phospho-L-aspartate + NADPH + H(+) [RHEA:24284]
Step 3 of 5: homoserine dehydrogenase (EC 1.1.1.3). Genes: MM50RIKEN_01060 (A0A810Q6S8)
  L-homoserine + NADP(+) = L-aspartate 4-semialdehyde + NADPH + H(+) [RHEA:15761]
Step 5 of 5: threonine synthase (EC 4.2.3.1). Genes: MM50RIKEN_11500 (A0A810Q554)
  O-phospho-L-homoserine + H2O = L-threonine + phosphate [RHEA:10840]

Pathway: L-threonine biosynthesis (amino-acid biosynthesis) in Vescimonas coprocola.
